Protein modification > phosphorylation > TKL protein kinase superfamily > receptor-like protein kinase (RLCK-VI)
Triticum dicoccoides, MapMan bin assignment (PLAZA 5.0)

Identifier: 18.4.1.36
Parent bin: Protein modification > phosphorylation > TKL protein kinase superfamily

Genes assigned to this bin (15):
LOC119327385, LOC119327975, LOC119331498, LOC119342041, LOC119356780, LOC119366016, TRIDC4AG010250, TRIDC4AG034300, TRIDC4AG052760, TRIDC4BG015490, TRIDC4BG040330, TRIDC5AG018680, TRIDC5BG020180, TRIDC5BG077700, TRIDC7BG053340
